Organism: Desmonostoc muscorum LEGE 12446. Proteins placed by automatic annotation (unreviewed entries).

Sub-pathway: S-methyl-5-thio-alpha-D-ribose 1-phosphate from S-methyl-5'-thioadenosine (phosphorylase route)
Step 1 of 1: S-methyl-5'-thioadenosine phosphorylase (EC 2.4.2.28). Genes: mtnP (IQ276_09485, A0A8J7D049)
  S-methyl-5'-thioadenosine + phosphate = 5-(methylsulfanyl)-alpha-D-ribose 1-phosphate + adenine [RHEA:11852]

Sub-pathway: L-methionine from S-methyl-5-thio-alpha-D-ribose 1-phosphate
Step 1 of 6: S-methyl-5-thioribose-1-phosphate isomerase (EC 5.3.1.23). Genes: mtnA (IQ276_08370, A0A8J7D9M4)
  5-(methylsulfanyl)-alpha-D-ribose 1-phosphate = 5-(methylsulfanyl)-D-ribulose 1-phosphate [RHEA:19989]
Step 5 of 6: acireductone dioxygenase (Ni(2+)-requiring) (EC 1.13.11.53); acireductone dioxygenase (Fe(2+)-requiring) (EC 1.13.11.54). Genes: mtnD (IQ276_00925, A0A8J7A446)
  1,2-dihydroxy-5-(methylsulfanyl)pent-1-en-3-one + O2 = 3-(methylsulfanyl)propanoate + CO + formate + 2 H(+) [RHEA:14161]
  1,2-dihydroxy-5-(methylsulfanyl)pent-1-en-3-one + O2 = 4-methylsulfanyl-2-oxobutanoate + formate + 2 H(+) [RHEA:24504]
Step 5 of 6: acireductone dioxygenase (Fe(2+)-requiring) (EC 1.13.11.54); acireductone dioxygenase (Ni(2+)-requiring) (EC 1.13.11.53). Genes: mtnD (IQ276_36430, A0A8J7A085)
  1,2-dihydroxy-5-(methylsulfanyl)pent-1-en-3-one + O2 = 4-methylsulfanyl-2-oxobutanoate + formate + 2 H(+) [RHEA:24504]
  1,2-dihydroxy-5-(methylsulfanyl)pent-1-en-3-one + O2 = 3-(methylsulfanyl)propanoate + CO + formate + 2 H(+) [RHEA:14161]

Pathway: L-methionine biosynthesis via salvage pathway (amino-acid biosynthesis) in Desmonostoc muscorum LEGE 12446.
